Organism: Caldivirga maquilingensis IC-167, genome GCF_000018305.1 (Crenarchaeota); 6 of 13 orthologous groups of one pathway present.

- PanB, Ketopantoate hydroxymethyltransferase (COG0413; EC 2.1.2.11): CMAQ_RS09160 (WP_012186824.1, 265 aa)
  (6R)-5,10-methylene-5,6,7,8-tetrahydrofolate + 3-methyl-2-oxobutanoate + H2O = 2-dehydropantoate + (6S)-5,6,7,8-tetrahydrofolate
- PanE, Ketopantoate reductase (COG1893; EC 1.1.1.169): CMAQ_RS09180 (WP_012186828.1, 278 aa)
  (R)-pantoate + NADP(+) = 2-dehydropantoate + NADPH + H(+)
- aPPS, Archaeal pantothenate synthetase (pantoate--beta-alanine ligase, ADP-forming) (COG1701; EC 6.3.2.44): CMAQ_RS09155 (WP_012186823.1, 264 aa)
  (R)-pantoate + beta-alanine + ATP = (R)-pantothenate + ADP + phosphate + H(+)
- PoK, Archaeal pantoate kinase (COG1829; EC 2.7.1.169): CMAQ_RS09175 (WP_156769891.1, 276 aa)
  (R)-pantoate + ATP = (R)-4-phosphopantoate + ADP + H(+)
- CoaBC, Phosphopantothenoylcysteine synthetase (COG0452; EC 4.1.1.36;EC 6.3.2.5): CMAQ_RS08740 (WP_012186743.1, 410 aa)
  N-[(R)-4-phosphopantothenoyl]-L-cysteine + H(+) = (R)-4'-phosphopantetheine + CO2; (R)-4'-phosphopantothenate + L-cysteine + CTP = N-[(R)-4-phosphopantothenoyl]-L-cysteine + CMP + diphosphate + H(+)
- CoaE, Dephospho-CoA kinase (COG0237; EC 2.7.1.24): CMAQ_RS10290 (WP_012187033.1, 178 aa)
  3'-dephospho-CoA + ATP = ADP + CoA + H(+)
Not found in this genome: PanD (COG0853), GadA (COG0076), PanC (COG0414), CoaA (COG1072), PanK (COG5146), CoaD (COG0669), CAB4 (COG1019)

Pathway or system: Pantothenate/CoA biosynthesis.
